D-ribose 5-phosphate biosynthesis in Methanobrevibacter millerae

Class: Carbohydrate biosynthesis. Proteins placed by automatic annotation (unreviewed entries).

Member: 5,6,7,8-tetrahydromethanopterin hydro-lyase (EC 4.2.1.147); 3-hexulose-6-phosphate synthase (EC 4.1.2.43). Genes: fae-hps (sm9_0074, A0A0U3CH67), fae-hps (SAMN02910315_01259, A0A1G5W956)
  5,6,7,8-tetrahydromethanopterin + formaldehyde = 5,10-methylenetetrahydromethanopterin + H2O [RHEA:24678]
  D-ribulose 5-phosphate + formaldehyde = D-arabino-hex-3-ulose 6-phosphate [RHEA:25201]
